Fatty acid oxidation in Alistipes onderdonkii ERR2221102
Subsystem of AGORA2 Alistipes onderdonkii ERR2221102, a genome-scale metabolic model of Alistipes onderdonkii ERR2221102, version 2.01. It holds 3 reactions and 5 genes.

1. Acetyl Coenzyme A Carboxylase (ACCOAC), EC 6.4.1.2
   Acetyl-CoA + ATP + Bicarbonate → ADP + H+ + Malonyl-CoA + phosphate  (cytosol)

2. Malonyl Coenzyme A-Acp Transacylase (MCOATA), EC 2.3.1.85
   acyl carrier protein + Malonyl-CoA ⇌ CoA + Malonyl-[acyl-carrier protein]  (cytosol)
   Genes: ERR2221102.contigs.RAST.CDS.611

3. Acetyl Coenzyme A Acp Transacylase (ACOATA), EC 2.3.1.38
   acyl carrier protein + Acetyl-CoA ⇌ Acetyl-ACP + CoA  (cytosol)
   Genes: (ERR2221102.contigs.RAST.CDS.1930 or ERR2221102.contigs.RAST.CDS.1708 or ERR2221102.contigs.RAST.CDS.1929) and ERR2221102.contigs.RAST.CDS.284

Genes: ERR2221102.contigs.RAST.CDS.1930, ERR2221102.contigs.RAST.CDS.1708, ERR2221102.contigs.RAST.CDS.1929, ERR2221102.contigs.RAST.CDS.284, ERR2221102.contigs.RAST.CDS.611